MapMan bin: Protein modification > acetylation > N-terminal acetylase (NAA70)
Species: Oryza sativa Kitaake
Database: MapMan bin assignment (PLAZA 5.0)
Identifier: 18.2.6
Parent bin: Protein modification > acetylation

Genes assigned to this bin (1):
- OsKitaake02g374700
